Organism: Ostreococcus lucimarinus CCE9901. Proteins placed by automatic annotation (unreviewed entries).

Member: 2-(3-amino-3-carboxypropyl)histidine synthase (EC 2.5.1.108). Genes: OSTLU_43090 (A4S760)
  L-histidyl-[translation elongation factor 2] + S-adenosyl-L-methionine = 2-[(3S)-amino-3-carboxypropyl]-L-histidyl-[translation elongation factor 2] + S-methyl-5'-thioadenosine + H(+) [RHEA:36783]
Member: diphthine methyl ester synthase (EC 2.1.1.314). Genes: OSTLU_40543 (A4S8B3)
  2-[(3S)-amino-3-carboxypropyl]-L-histidyl-[translation elongation factor 2] + 4 S-adenosyl-L-methionine = diphthine methyl ester-[translation elongation factor 2] + 4 S-adenosyl-L-homocysteine + 3 H(+) [RHEA:42652]
Other members. Genes: OSTLU_32667 (A4S0A1)

Pathway: peptidyl-diphthamide biosynthesis (protein modification) in Ostreococcus lucimarinus CCE9901.
